L-histidine degradation into L-glutamate in Cellulosimicrobium cellulans F16

Class: Amino-acid degradation. Proteins placed by automatic annotation (unreviewed entries).

Sub-pathway: N-formimidoyl-L-glutamate from L-histidine
Step 1 of 3: histidine ammonia-lyase (EC 4.3.1.3). Genes: M768_10995 (A0A0M0F7C2)
  L-histidine = trans-urocanate + NH4(+) [RHEA:21232]
Step 2 of 3: urocanate hydratase (EC 4.2.1.49). Genes: hutU (M768_11000, A0A0M0F8G9)
  4-imidazolone-5-propanoate = trans-urocanate + H2O [RHEA:13101]
Step 3 of 3: imidazolonepropionase (EC 3.5.2.7). Genes: hutI (M768_11005, A0A0M0F7Y3)
  4-imidazolone-5-propanoate + H2O = N-formimidoyl-L-glutamate [RHEA:23660]
